One subsystem of AGORA2 Ochrobactrum anthropi FRAF13, a genome-scale metabolic model of Ochrobactrum anthropi FRAF13, version 2.01: 183 reactions and 29 genes (part 1 of 2).
Reactions are grouped by the subsystem they have in other AGORA2 strains.

1. 14-methyl-hexa-decanoyl-ACP[acyl-carrier-protein] transferase, EC 2.3.1.180
   14-methyl-hexa-decanoyl-ACP + CoA ⇌ acyl carrier protein + fa12coa,Anteiso-C17:0 CoA Anteisoheptadecanoyl-CoA  (cytoplasm)
   Genes: Ochrobactrum_anthropi_FRAF13__.RAST.CDS.873 or Ochrobactrum_anthropi_FRAF13__.RAST.CDS.250

2. 2-methylbutanoyl-CoA[acyl-carrier-protein] transferase, EC 2.3.1.180
   2-methylbutanoyl-CoA(4-) + acyl carrier protein ⇌ 2-methylbutanoyl-ACP,2-methylbutyryl-ACP + CoA  (cytoplasm)
   Genes: Ochrobactrum_anthropi_FRAF13__.RAST.CDS.873 or Ochrobactrum_anthropi_FRAF13__.RAST.CDS.250

3. 12-methyl-tetra-decanoyl-ACP[acyl-carrier-protein] transferase, EC 2.3.1.180
   12-methyl-tetra-decanoyl-ACP + CoA ⇌ acyl carrier protein + fa4coa,Anteiso-C15:0 CoA Anteisopentadecanoyl-CoA  (cytoplasm)
   Genes: Ochrobactrum_anthropi_FRAF13__.RAST.CDS.250 or Ochrobactrum_anthropi_FRAF13__.RAST.CDS.873

4. 2-methylpropionyl-CoA[acyl-carrier-protein] transferase, EC 2.3.1.180
   acyl carrier protein + isobutyryl-CoA(4-) ⇌ 2-methylpropionyl-ACP,isobutyryl-ACP + CoA  (cytoplasm)
   Genes: Ochrobactrum_anthropi_FRAF13__.RAST.CDS.250 or Ochrobactrum_anthropi_FRAF13__.RAST.CDS.873

5. 14-methyl-pentadecanoyl-ACP[acyl-carrier-protein] transferase, EC 2.3.1.180
   14-methyl-pentadecanoyl-ACP + CoA ⇌ acyl carrier protein + fa6coa,Iso-C16:0 CoA Isohexadecanoyl-CoA  (cytoplasm)
   Genes: Ochrobactrum_anthropi_FRAF13__.RAST.CDS.873 or Ochrobactrum_anthropi_FRAF13__.RAST.CDS.250

6. 15-methyl-hexa-decanoyl-ACP[acyl-carrier-protein] transferase, EC 2.3.1.180
   15-methyl-hexa-decanoyl-ACP + CoA ⇌ acyl carrier protein + fa11coa, Iso-C17:0 CoA Isoheptadecanoyl-CoA  (cytoplasm)
   Genes: Ochrobactrum_anthropi_FRAF13__.RAST.CDS.873 or Ochrobactrum_anthropi_FRAF13__.RAST.CDS.250

7. 13-methyl-tetra-decanoyl-ACP[acyl-carrier-protein] transferase, EC 2.3.1.180
   13-methyl-tetra-decanoyl-ACP + CoA ⇌ acyl carrier protein + fa3coa,Iso-C15:0 CoA Isopentadecanoyl-CoA  (cytoplasm)
   Genes: Ochrobactrum_anthropi_FRAF13__.RAST.CDS.250 or Ochrobactrum_anthropi_FRAF13__.RAST.CDS.873

8. 12-methyl-tridecanoyl-ACP[acyl-carrier-protein] transferase, EC 2.3.1.180
   12-methyl-tridecanoyl-ACP + CoA ⇌ acyl carrier protein + fa1coa,Iso-C14:0 CoA Isotetradecanoyl-CoA  (cytoplasm)
   Genes: Ochrobactrum_anthropi_FRAF13__.RAST.CDS.873 or Ochrobactrum_anthropi_FRAF13__.RAST.CDS.250

9. 3-methylbutanoyl-CoA[acyl-carrier-protein] transferase, EC 2.3.1.180
   acyl carrier protein + Isovaleryl-CoA ⇌ 3-methylbutanoyl-ACP,isovaleryl-ACP + CoA  (cytoplasm)
   Genes: Ochrobactrum_anthropi_FRAF13__.RAST.CDS.873 or Ochrobactrum_anthropi_FRAF13__.RAST.CDS.250

10. hexadecanoyl-ACP[acyl-carrier-protein] transferase, EC 2.3.1.180
   CoA + Palmitoyl-ACP (n-C16:0ACP) ⇌ acyl carrier protein + Palmitoyl-CoA (n-C16:0CoA)  (cytoplasm)
   Genes: Ochrobactrum_anthropi_FRAF13__.RAST.CDS.873 or Ochrobactrum_anthropi_FRAF13__.RAST.CDS.250

11. stearyl-ACP[acyl-carrier-protein] transferase, EC 2.3.1.180
   CoA + Octadecanoyl-ACP (n-C18:0ACP) ⇌ acyl carrier protein + Stearoyl-CoA (n-C18:0CoA)  (cytoplasm)
   Genes: Ochrobactrum_anthropi_FRAF13__.RAST.CDS.250 or Ochrobactrum_anthropi_FRAF13__.RAST.CDS.873

12. tetradecanoyl-ACP[acyl-carrier-protein] transferase, EC 2.3.1.180
   CoA + Myristoyl-ACP (n-C14:0ACP) ⇌ acyl carrier protein + Tetradecanoyl-CoA (n-C14:0CoA)  (cytoplasm)
   Genes: Ochrobactrum_anthropi_FRAF13__.RAST.CDS.873 or Ochrobactrum_anthropi_FRAF13__.RAST.CDS.250

13. myristoyl-1-acylglycerol-3-phosphate O-acyltransferase, EC 2.3.1.51
   1-tetradecanoyl-sn-glycerol 3-phosphate + Tetradecanoyl-CoA (n-C14:0CoA) → CoA + 1,2-ditetradecanoyl-sn-glycerol 3-phosphate  (cytoplasm)
   Genes: Ochrobactrum_anthropi_FRAF13__.RAST.CDS.288 or Ochrobactrum_anthropi_FRAF13__.RAST.CDS.2699 or Ochrobactrum_anthropi_FRAF13__.RAST.CDS.63

14. CDP-diacylglycerol synthetase (n-C14:0), EC 2.7.7.41
   CTP + H+ + 1,2-ditetradecanoyl-sn-glycerol 3-phosphate → CDP-1,2-ditetradecanoylglycerol + Diphosphate  (cytoplasm)
   Genes: Ochrobactrum_anthropi_FRAF13__.RAST.CDS.2131 or Ochrobactrum_anthropi_FRAF13__.RAST.CDS.2698

15. Phosphatidylglycerol synthase (n-C14:0), EC 2.7.8.5
   CDP-1,2-ditetradecanoylglycerol + Glycerol 3-phosphate → CMP + H+ + Phosphatidylglycerophosphate (ditetradecanoyl, n-C14:0)  (cytoplasm)
   Genes: Ochrobactrum_anthropi_FRAF13__.RAST.CDS.3359 or Ochrobactrum_anthropi_FRAF13__.RAST.CDS.2703

16. phosphatidylglycerol phosphate phosphatase (n-C14:0), EC 3.1.3.27
   H2O + Phosphatidylglycerophosphate (ditetradecanoyl, n-C14:0) → Phosphatidylglycerol (ditetradecanoyl, n-C14:0) + phosphate  (cytoplasm)
   Genes: Ochrobactrum_anthropi_FRAF13__.RAST.CDS.3394

17. myristoyl-cardiolipin synthase, EC 2.7.8.-
   2 Phosphatidylglycerol (ditetradecanoyl, n-C14:0) ⇌ cardiolipin (tetratetradecanoyl, n-C14:0) + Glycerol  (cytoplasm)
   Genes: Ochrobactrum_anthropi_FRAF13__.RAST.CDS.1321

18. palmitoyl-cardiolipin synthase, EC 2.7.8.-
   2 Phosphatidylglycerol (dihexadecanoyl, n-C16:0) ⇌ cardiolipin (tetrahexadecanoyl, n-C16:0) + Glycerol  (cytoplasm)
   Genes: Ochrobactrum_anthropi_FRAF13__.RAST.CDS.1321

19. stearoyl-cardiolipin synthase, EC 2.7.8.-
   2 Phosphatidylglycerol (dioctadecanoyl, n-C18:0) ⇌ cardiolipin (tetraoctadecanoyl, n-C18:0) + Glycerol  (cytoplasm)
   Genes: Ochrobactrum_anthropi_FRAF13__.RAST.CDS.1321

20. anteisopentadecanoyl-cardiolipin synthase, EC 2.7.8.-
   2 Phosphatidylglycerol (12-methyl-tetradecanoyl, anteiso-C15) ⇌ cardiolipin (12-methyl-tetradecanoyl, anteiso-C15) + Glycerol  (cytoplasm)
   Genes: Ochrobactrum_anthropi_FRAF13__.RAST.CDS.1321

21. anteisoheptadecanoyl-cardiolipin synthase, EC 2.7.8.-
   2 Phosphatidylglycerol (14-methyl-hexadecanoyl, anteiso-C17) ⇌ cardiolipin (14-methyl-hexadecanoyl, anteiso-C17) + Glycerol  (cytoplasm)
   Genes: Ochrobactrum_anthropi_FRAF13__.RAST.CDS.1321

22. isotetradecanoyl-cardiolipin synthase, EC 2.7.8.-
   2 Phosphatidylglycerol (12-methyltridecanoyl, iso-C14) ⇌ cardiolipin (12-methyl-tridecanoyl, iso-C14) + Glycerol  (cytoplasm)
   Genes: Ochrobactrum_anthropi_FRAF13__.RAST.CDS.1321

23. isopentadecanoyl-cardiolipin synthase, EC 2.7.8.-
   2 Phosphatidylglycerol (13-methyltetradecanoyl, iso-C15) ⇌ cardiolipin (13-methyl-tetradecanoyl, iso-C15) + Glycerol  (cytoplasm)
   Genes: Ochrobactrum_anthropi_FRAF13__.RAST.CDS.1321

24. isohexadecanoyl-cardiolipin synthase, EC 2.7.8.-
   2 Phosphatidylglycerol (14-methylpentadecanoyl, iso-C16) ⇌ cardiolipin (14-methyl-pentadecanoyl, iso-C16) + Glycerol  (cytoplasm)
   Genes: Ochrobactrum_anthropi_FRAF13__.RAST.CDS.1321

25. isoheptadecanoyl-cardiolipin synthase, EC 2.7.8.-
   2 Phosphatidylglycerol (15-methyl-hexadecanoyl, iso-C17) ⇌ cardiolipin (15-methyl-hexadecanoyl, iso-C17) + Glycerol  (cytoplasm)
   Genes: Ochrobactrum_anthropi_FRAF13__.RAST.CDS.1321

26. Glycerol dehydrogenase, EC 1.1.1.6
   Glycerol + NAD+ → glycerone + H+ + NADH  (cytoplasm)
   Genes: Ochrobactrum_anthropi_FRAF13__.RAST.CDS.3503

27. dihydroxyacetone kinase, EC 2.7.1.29
   ATP + glycerone → ADP + Dihydroxyacetone phosphate + H+  (cytoplasm)
   Genes: Ochrobactrum_anthropi_FRAF13__.RAST.CDS.2477 or Ochrobactrum_anthropi_FRAF13__.RAST.CDS.1461 or Ochrobactrum_anthropi_FRAF13__.RAST.CDS.2780 or Ochrobactrum_anthropi_FRAF13__.RAST.CDS.1460

28. Alkaline Phosphatase, EC 3.1.3.1
   Dihydroxyacetone phosphate + H2O → glycerone + phosphate  (cytoplasm)
   Genes: Ochrobactrum_anthropi_FRAF13__.RAST.CDS.2977 or Ochrobactrum_anthropi_FRAF13__.RAST.CDS.4306

29. Glycerol-3-Phosphate Dehydrogenase (NAD), EC 1.1.1.94
   Glycerol 3-phosphate + NAD+ ⇌ Dihydroxyacetone phosphate + H+ + NADH  (cytoplasm)
   Genes: Ochrobactrum_anthropi_FRAF13__.RAST.CDS.79

30. Glycerol Kinase, EC 2.7.1.30
   ATP + Glycerol → ADP + Glycerol 3-phosphate + H+  (cytoplasm)
   Genes: Ochrobactrum_anthropi_FRAF13__.RAST.CDS.4070

31. glycerol-3-phosphate acyltransferase (C12:0), EC 2.3.1.15
   Dodecanoyl-ACP (n-C12:0ACP) + Glycerol 3-phosphate → 1-acyl-sn-glycerol 3-phosphate(2-) + acyl carrier protein  (cytoplasm)
   Genes: Ochrobactrum_anthropi_FRAF13__.RAST.CDS.1533 and Ochrobactrum_anthropi_FRAF13__.RAST.CDS.3440

32. 1-tetradecanoyl-sn-glycerol 3-phosphate O-acyltransferase (n-C12:0), EC 2.3.1.51
   1-acyl-sn-glycerol 3-phosphate(2-) + Dodecanoyl-ACP (n-C12:0ACP) → acyl carrier protein + 1,2-didodecanoyl-sn-glycerol 3-phosphate  (cytoplasm)
   Genes: Ochrobactrum_anthropi_FRAF13__.RAST.CDS.63 or Ochrobactrum_anthropi_FRAF13__.RAST.CDS.2699 or Ochrobactrum_anthropi_FRAF13__.RAST.CDS.288

33. CDP-diacylglycerol synthetase (n-C12:0), EC 2.7.7.41
   CTP + H+ + 1,2-didodecanoyl-sn-glycerol 3-phosphate → CDP-1,2-didodecanoylglycerol + Diphosphate  (cytoplasm)
   Genes: Ochrobactrum_anthropi_FRAF13__.RAST.CDS.2131 or Ochrobactrum_anthropi_FRAF13__.RAST.CDS.2698

34. Phosphatidylglycerol synthase (n-C12:0), EC 2.7.8.5
   CDP-1,2-didodecanoylglycerol + Glycerol 3-phosphate → CMP + H+ + Phosphatidylglycerophosphate (didodecanoyl, n-C12:0)  (cytoplasm)
   Genes: Ochrobactrum_anthropi_FRAF13__.RAST.CDS.2703 or Ochrobactrum_anthropi_FRAF13__.RAST.CDS.3359

35. phosphatidylglycerol phosphate phosphatase (n-C14:0), EC 3.1.3.27
   H2O + Phosphatidylglycerophosphate (didodecanoyl, n-C12:0) → Phosphatidylglycerol (didodecanoyl, n-C12:0) + phosphate  (cytoplasm)
   Genes: Ochrobactrum_anthropi_FRAF13__.RAST.CDS.3394

36. Phosphatidylserine syntase (n-C12:0), EC 2.7.8.8
   CDP-1,2-didodecanoylglycerol + L-serine → CMP + H+ + phosphatidylserine (didodecanoyl, n-C12:0)  (cytoplasm)
   Genes: Ochrobactrum_anthropi_FRAF13__.RAST.CDS.861

37. Phosphatidylserine decarboxylase (n-C12:0), EC 4.1.1.65
   H+ + phosphatidylserine (didodecanoyl, n-C12:0) → CO2 + phosphatidylethanolamine (didodecanoyl, n-C12:0)  (cytoplasm)
   Genes: Ochrobactrum_anthropi_FRAF13__.RAST.CDS.860

38. Lysophospholipase L1 (2-acylglycerophosphotidate, n-C12:0), EC 3.1.1.5
   1-acyl-sn-glycerol 3-phosphate(2-) + H2O → laurate + Glycerol 3-phosphate + H+  (cytoplasm)
   Genes: Ochrobactrum_anthropi_FRAF13__.RAST.CDS.1818 or Ochrobactrum_anthropi_FRAF13__.RAST.CDS.3679

39. glycerol-3-phosphate acyltransferase (C14:0), EC 2.3.1.15
   Glycerol 3-phosphate + Myristoyl-ACP (n-C14:0ACP) → 1-tetradecanoyl-sn-glycerol 3-phosphate + acyl carrier protein  (cytoplasm)
   Genes: Ochrobactrum_anthropi_FRAF13__.RAST.CDS.1533 and Ochrobactrum_anthropi_FRAF13__.RAST.CDS.3440

40. 1-tetradecanoyl-sn-glycerol 3-phosphate O-acyltransferase (n-C14:0), EC 2.3.1.51
   1-tetradecanoyl-sn-glycerol 3-phosphate + Myristoyl-ACP (n-C14:0ACP) → acyl carrier protein + 1,2-ditetradecanoyl-sn-glycerol 3-phosphate  (cytoplasm)
   Genes: Ochrobactrum_anthropi_FRAF13__.RAST.CDS.288 or Ochrobactrum_anthropi_FRAF13__.RAST.CDS.2699 or Ochrobactrum_anthropi_FRAF13__.RAST.CDS.63

41. Lysophospholipase L1 (2-acylglycerophosphotidate, n-C14:0), EC 3.1.1.5
   1-tetradecanoyl-sn-glycerol 3-phosphate + H2O → Glycerol 3-phosphate + H+ + tetradecanoate (n-C14:0)  (cytoplasm)
   Genes: Ochrobactrum_anthropi_FRAF13__.RAST.CDS.1818 or Ochrobactrum_anthropi_FRAF13__.RAST.CDS.3679

42. glycerol-3-phosphate acyltransferase (C14:1), EC 2.3.1.15
   Glycerol 3-phosphate + cis-tetradec-7-enoyl-[acyl-carrier protein] (n-C14:1) → 1-tetradec-7-enoyl-sn-glycerol 3-phosphate + acyl carrier protein  (cytoplasm)
   Genes: Ochrobactrum_anthropi_FRAF13__.RAST.CDS.3440 and Ochrobactrum_anthropi_FRAF13__.RAST.CDS.1533

43. 1-tetradec-7-enoyl-sn-glycerol 3-phosphate O-acyltransferase (n-C14:1), EC 2.3.1.51
   1-tetradec-7-enoyl-sn-glycerol 3-phosphate + cis-tetradec-7-enoyl-[acyl-carrier protein] (n-C14:1) → acyl carrier protein + 1,2-ditetradec-7-enoyl-sn-glycerol 3-phosphate  (cytoplasm)
   Genes: Ochrobactrum_anthropi_FRAF13__.RAST.CDS.288 or Ochrobactrum_anthropi_FRAF13__.RAST.CDS.2699 or Ochrobactrum_anthropi_FRAF13__.RAST.CDS.63

44. CDP-diacylglycerol synthetase (n-C14:1), EC 2.7.7.41
   CTP + H+ + 1,2-ditetradec-7-enoyl-sn-glycerol 3-phosphate → CDP-1,2-ditetradec-7-enoylglycerol + Diphosphate  (cytoplasm)
   Genes: Ochrobactrum_anthropi_FRAF13__.RAST.CDS.2698 or Ochrobactrum_anthropi_FRAF13__.RAST.CDS.2131

45. Phosphatidylglycerol synthase (n-C14:1), EC 2.7.8.5
   CDP-1,2-ditetradec-7-enoylglycerol + Glycerol 3-phosphate → CMP + H+ + Phosphatidylglycerophosphate (ditetradec-7-enoyl, n-C14:1)  (cytoplasm)
   Genes: Ochrobactrum_anthropi_FRAF13__.RAST.CDS.3359 or Ochrobactrum_anthropi_FRAF13__.RAST.CDS.2703

46. phosphatidylglycerol phosphate phosphatase (n-C14:1), EC 3.1.3.27
   H2O + Phosphatidylglycerophosphate (ditetradec-7-enoyl, n-C14:1) → Phosphatidylglycerol (ditetradec-7-enoyl, n-C14:1) + phosphate  (cytoplasm)
   Genes: Ochrobactrum_anthropi_FRAF13__.RAST.CDS.3394

47. Phosphatidylserine syntase (n-C14:1), EC 2.7.8.8
   CDP-1,2-ditetradec-7-enoylglycerol + L-serine → CMP + H+ + phosphatidylserine (ditetradec-7-enoyl, n-C14:1)  (cytoplasm)
   Genes: Ochrobactrum_anthropi_FRAF13__.RAST.CDS.861

48. Phosphatidylserine decarboxylase (n-C14:1), EC 4.1.1.65
   H+ + phosphatidylserine (ditetradec-7-enoyl, n-C14:1) → CO2 + phosphatidylethanolamine (ditetradec-7-enoyl, n-C14:1)  (cytoplasm)
   Genes: Ochrobactrum_anthropi_FRAF13__.RAST.CDS.860

49. Lysophospholipase L1 (2-acylglycerophosphotidate, n-C14:1), EC 3.1.1.5
   1-tetradec-7-enoyl-sn-glycerol 3-phosphate + H2O → Glycerol 3-phosphate + H+ + tetradecenoate (n-C14:1)  (cytoplasm)
   Genes: Ochrobactrum_anthropi_FRAF13__.RAST.CDS.1818 or Ochrobactrum_anthropi_FRAF13__.RAST.CDS.3679

50. glycerol-3-phosphate acyltransferase (C16:0), EC 2.3.1.15
   Glycerol 3-phosphate + Palmitoyl-ACP (n-C16:0ACP) → 1-hexadecanoyl-sn-glycerol 3-phosphate + acyl carrier protein  (cytoplasm)
   Genes: Ochrobactrum_anthropi_FRAF13__.RAST.CDS.1533 and Ochrobactrum_anthropi_FRAF13__.RAST.CDS.3440

51. palmitoyl-1-acylglycerol-3-phosphate O-acyltransferase, EC 2.3.1.51
   1-hexadecanoyl-sn-glycerol 3-phosphate + Palmitoyl-CoA (n-C16:0CoA) → CoA + 1,2-dihexadecanoyl-sn-glycerol 3-phosphate  (cytoplasm)
   Genes: Ochrobactrum_anthropi_FRAF13__.RAST.CDS.288 or Ochrobactrum_anthropi_FRAF13__.RAST.CDS.2699 or Ochrobactrum_anthropi_FRAF13__.RAST.CDS.63

52. CDP-diacylglycerol synthetase (n-C16:0), EC 2.7.7.41
   CTP + H+ + 1,2-dihexadecanoyl-sn-glycerol 3-phosphate → CDP-1,2-dihexadecanoylglycerol + Diphosphate  (cytoplasm)
   Genes: Ochrobactrum_anthropi_FRAF13__.RAST.CDS.2131 or Ochrobactrum_anthropi_FRAF13__.RAST.CDS.2698

53. Phosphatidylglycerol synthase (n-C16:0), EC 2.7.8.5
   CDP-1,2-dihexadecanoylglycerol + Glycerol 3-phosphate → CMP + H+ + Phosphatidylglycerophosphate (dihexadecanoyl, n-C16:0)  (cytoplasm)
   Genes: Ochrobactrum_anthropi_FRAF13__.RAST.CDS.3359 or Ochrobactrum_anthropi_FRAF13__.RAST.CDS.2703

54. phosphatidylglycerol phosphate phosphatase (n-C16:0), EC 3.1.3.27
   H2O + Phosphatidylglycerophosphate (dihexadecanoyl, n-C16:0) → Phosphatidylglycerol (dihexadecanoyl, n-C16:0) + phosphate  (cytoplasm)
   Genes: Ochrobactrum_anthropi_FRAF13__.RAST.CDS.3394

55. Phosphatidylserine syntase (n-C16:0), EC 2.7.8.8
   CDP-1,2-dihexadecanoylglycerol + L-serine → CMP + H+ + phosphatidylserine (dihexadecanoyl, n-C16:0)  (cytoplasm)
   Genes: Ochrobactrum_anthropi_FRAF13__.RAST.CDS.861

56. Phosphatidylserine decarboxylase (n-C16:0), EC 4.1.1.65
   H+ + phosphatidylserine (dihexadecanoyl, n-C16:0) → CO2 + phosphatidylethanolamine (dihexadecanoyl, n-C16:0)  (cytoplasm)
   Genes: Ochrobactrum_anthropi_FRAF13__.RAST.CDS.860

57. 1-hexadecanoyl-sn-glycerol 3-phosphate O-acyltransferase (n-C16:0), EC 2.3.1.51
   1-hexadecanoyl-sn-glycerol 3-phosphate + Palmitoyl-ACP (n-C16:0ACP) → acyl carrier protein + 1,2-dihexadecanoyl-sn-glycerol 3-phosphate  (cytoplasm)
   Genes: Ochrobactrum_anthropi_FRAF13__.RAST.CDS.288 or Ochrobactrum_anthropi_FRAF13__.RAST.CDS.2699 or Ochrobactrum_anthropi_FRAF13__.RAST.CDS.63

58. Lysophospholipase L1 (2-acylglycerophosphotidate, n-C16:0), EC 3.1.1.5
   1-hexadecanoyl-sn-glycerol 3-phosphate + H2O → Glycerol 3-phosphate + H+ + Hexadecanoate (n-C16:0)  (cytoplasm)
   Genes: Ochrobactrum_anthropi_FRAF13__.RAST.CDS.1818 or Ochrobactrum_anthropi_FRAF13__.RAST.CDS.3679

59. glycerol-3-phosphate acyltransferase (C16:1), EC 2.3.1.15
   Glycerol 3-phosphate + cis-hexadec-9-enoyl-[acyl-carrier protein] (n-C16:1) → 1-hexadec-9-enoyl-sn-glycerol 3-phosphate + acyl carrier protein  (cytoplasm)
   Genes: Ochrobactrum_anthropi_FRAF13__.RAST.CDS.3440 and Ochrobactrum_anthropi_FRAF13__.RAST.CDS.1533

60. 1-hexadec-7-enoyl-sn-glycerol 3-phosphate O-acyltransferase (n-C16:1), EC 2.3.1.51
   1-hexadec-9-enoyl-sn-glycerol 3-phosphate + cis-hexadec-9-enoyl-[acyl-carrier protein] (n-C16:1) → acyl carrier protein + 1,2-dihexadec-9-enoyl-sn-glycerol 3-phosphate  (cytoplasm)
   Genes: Ochrobactrum_anthropi_FRAF13__.RAST.CDS.63 or Ochrobactrum_anthropi_FRAF13__.RAST.CDS.2699 or Ochrobactrum_anthropi_FRAF13__.RAST.CDS.288

61. CDP-diacylglycerol synthetase (n-C16:1), EC 2.7.7.41
   CTP + H+ + 1,2-dihexadec-9-enoyl-sn-glycerol 3-phosphate → CDP-1,2-dihexadec-9-enoylglycerol + Diphosphate  (cytoplasm)
   Genes: Ochrobactrum_anthropi_FRAF13__.RAST.CDS.2131 or Ochrobactrum_anthropi_FRAF13__.RAST.CDS.2698

62. Phosphatidylglycerol synthase (n-C16:1), EC 2.7.8.5
   CDP-1,2-dihexadec-9-enoylglycerol + Glycerol 3-phosphate → CMP + H+ + Phosphatidylglycerophosphate (dihexadec-9-enoyl, n-C16:1)  (cytoplasm)
   Genes: Ochrobactrum_anthropi_FRAF13__.RAST.CDS.3359 or Ochrobactrum_anthropi_FRAF13__.RAST.CDS.2703

63. phosphatidylglycerol phosphate phosphatase (n-C16:1), EC 3.1.3.27
   H2O + Phosphatidylglycerophosphate (dihexadec-9-enoyl, n-C16:1) → Phosphatidylglycerol (dihexadec-9-enoyl, n-C16:1) + phosphate  (cytoplasm)
   Genes: Ochrobactrum_anthropi_FRAF13__.RAST.CDS.3394

64. Phosphatidylserine syntase (n-C16:1), EC 2.7.8.8
   CDP-1,2-dihexadec-9-enoylglycerol + L-serine → CMP + H+ + phosphatidylserine (dihexadec-9-enoyl, n-C16:1)  (cytoplasm)
   Genes: Ochrobactrum_anthropi_FRAF13__.RAST.CDS.861

65. Phosphatidylserine decarboxylase (n-C16:1), EC 4.1.1.65
   H+ + phosphatidylserine (dihexadec-9-enoyl, n-C16:1) → CO2 + phosphatidylethanolamine (dihexadec-9enoyl, n-C16:1)  (cytoplasm)
   Genes: Ochrobactrum_anthropi_FRAF13__.RAST.CDS.860

66. Lysophospholipase L1 (2-acylglycerophosphotidate, n-C16:1), EC 3.1.1.5
   1-hexadec-9-enoyl-sn-glycerol 3-phosphate + H2O → Glycerol 3-phosphate + H+ + Hexadecenoate (n-C16:1)  (cytoplasm)
   Genes: Ochrobactrum_anthropi_FRAF13__.RAST.CDS.1818 or Ochrobactrum_anthropi_FRAF13__.RAST.CDS.3679

67. glycerol-3-phosphate acyltransferase (C18:0), EC 2.3.1.15
   Glycerol 3-phosphate + Octadecanoyl-ACP (n-C18:0ACP) → 1-octadecanoyl-sn-glycerol 3-phosphate + acyl carrier protein  (cytoplasm)
   Genes: Ochrobactrum_anthropi_FRAF13__.RAST.CDS.3440 and Ochrobactrum_anthropi_FRAF13__.RAST.CDS.1533

68. stearoyl-1-acylglycerol-3-phosphate O-acyltransferase, EC 2.3.1.51
   1-octadecanoyl-sn-glycerol 3-phosphate + Stearoyl-CoA (n-C18:0CoA) → CoA + 1,2-dioctadecanoyl-sn-glycerol 3-phosphate  (cytoplasm)
   Genes: Ochrobactrum_anthropi_FRAF13__.RAST.CDS.63 or Ochrobactrum_anthropi_FRAF13__.RAST.CDS.2699 or Ochrobactrum_anthropi_FRAF13__.RAST.CDS.288

69. CDP-diacylglycerol synthetase (n-C18:0), EC 2.7.7.41
   CTP + H+ + 1,2-dioctadecanoyl-sn-glycerol 3-phosphate → CDP-1,2-dioctadecanoylglycerol + Diphosphate  (cytoplasm)
   Genes: Ochrobactrum_anthropi_FRAF13__.RAST.CDS.2131 or Ochrobactrum_anthropi_FRAF13__.RAST.CDS.2698

70. Phosphatidylglycerol synthase (n-C18:0), EC 2.7.8.5
   CDP-1,2-dioctadecanoylglycerol + Glycerol 3-phosphate → CMP + H+ + Phosphatidylglycerophosphate (dioctadecanoyl, n-C18:0)  (cytoplasm)
   Genes: Ochrobactrum_anthropi_FRAF13__.RAST.CDS.2703 or Ochrobactrum_anthropi_FRAF13__.RAST.CDS.3359

71. phosphatidylglycerol phosphate phosphatase (n-C18:0), EC 3.1.3.27
   H2O + Phosphatidylglycerophosphate (dioctadecanoyl, n-C18:0) → Phosphatidylglycerol (dioctadecanoyl, n-C18:0) + phosphate  (cytoplasm)
   Genes: Ochrobactrum_anthropi_FRAF13__.RAST.CDS.3394

72. Phosphatidylserine syntase (n-C18:0), EC 2.7.8.8
   CDP-1,2-dioctadecanoylglycerol + L-serine → CMP + H+ + phosphatidylserine (dioctadecanoyl, n-C18:0)  (cytoplasm)
   Genes: Ochrobactrum_anthropi_FRAF13__.RAST.CDS.861

73. Phosphatidylserine decarboxylase (n-C18:0), EC 4.1.1.65
   H+ + phosphatidylserine (dioctadecanoyl, n-C18:0) → CO2 + phosphatidylethanolamine (dioctadecanoyl, n-C18:0)  (cytoplasm)
   Genes: Ochrobactrum_anthropi_FRAF13__.RAST.CDS.860

74. 1-octadecanoyl-sn-glycerol 3-phosphate O-acyltransferase (n-C18:0), EC 2.3.1.51
   1-octadecanoyl-sn-glycerol 3-phosphate + Octadecanoyl-ACP (n-C18:0ACP) → acyl carrier protein + 1,2-dioctadecanoyl-sn-glycerol 3-phosphate  (cytoplasm)
   Genes: Ochrobactrum_anthropi_FRAF13__.RAST.CDS.288 or Ochrobactrum_anthropi_FRAF13__.RAST.CDS.2699 or Ochrobactrum_anthropi_FRAF13__.RAST.CDS.63

75. Lysophospholipase L1 (2-acylglycerophosphotidate, n-C18:0), EC 3.1.1.5
   1-octadecanoyl-sn-glycerol 3-phosphate + H2O → Glycerol 3-phosphate + H+ + octadecanoate (n-C18:0)  (cytoplasm)
   Genes: Ochrobactrum_anthropi_FRAF13__.RAST.CDS.1818 or Ochrobactrum_anthropi_FRAF13__.RAST.CDS.3679

76. glycerol-3-phosphate acyltransferase (C18:1), EC 2.3.1.15
   Glycerol 3-phosphate + cis-octadec-11-enoyl-[acyl-carrier protein] (n-C18:1) → 1-octadec-11-enoyl-sn-glycerol 3-phosphate + acyl carrier protein  (cytoplasm)
   Genes: Ochrobactrum_anthropi_FRAF13__.RAST.CDS.1533 and Ochrobactrum_anthropi_FRAF13__.RAST.CDS.3440

77. 1-octadec-7-enoyl-sn-glycerol 3-phosphate O-acyltransferase (n-C18:1), EC 2.3.1.51
   1-octadec-11-enoyl-sn-glycerol 3-phosphate + cis-octadec-11-enoyl-[acyl-carrier protein] (n-C18:1) → acyl carrier protein + 1,2-dioctadec-11-enoyl-sn-glycerol 3-phosphate  (cytoplasm)
   Genes: Ochrobactrum_anthropi_FRAF13__.RAST.CDS.288 or Ochrobactrum_anthropi_FRAF13__.RAST.CDS.2699 or Ochrobactrum_anthropi_FRAF13__.RAST.CDS.63

78. CDP-diacylglycerol synthetase (n-C18:1), EC 2.7.7.41
   CTP + H+ + 1,2-dioctadec-11-enoyl-sn-glycerol 3-phosphate → CDP-1,2-dioctadec-11-enoylglycerol + Diphosphate  (cytoplasm)
   Genes: Ochrobactrum_anthropi_FRAF13__.RAST.CDS.2131 or Ochrobactrum_anthropi_FRAF13__.RAST.CDS.2698

79. Phosphatidylglycerol synthase (n-C18:1), EC 2.7.8.5
   CDP-1,2-dioctadec-11-enoylglycerol + Glycerol 3-phosphate → CMP + H+ + Phosphatidylglycerophosphate (dioctadec-11-enoyl, n-C18:1)  (cytoplasm)
   Genes: Ochrobactrum_anthropi_FRAF13__.RAST.CDS.2703 or Ochrobactrum_anthropi_FRAF13__.RAST.CDS.3359

80. phosphatidylglycerol phosphate phosphatase (n-C18:1), EC 3.1.3.27
   H2O + Phosphatidylglycerophosphate (dioctadec-11-enoyl, n-C18:1) → Phosphatidylglycerol (dioctadec-11-enoyl, n-C18:1) + phosphate  (cytoplasm)
   Genes: Ochrobactrum_anthropi_FRAF13__.RAST.CDS.3394

81. Phosphatidylserine syntase (n-C18:1), EC 2.7.8.8
   CDP-1,2-dioctadec-11-enoylglycerol + L-serine → CMP + H+ + phosphatidylserine (dioctadec-11-enoyl, n-C18:1)  (cytoplasm)
   Genes: Ochrobactrum_anthropi_FRAF13__.RAST.CDS.861

82. Phosphatidylserine decarboxylase (n-C18:1), EC 4.1.1.65
   H+ + phosphatidylserine (dioctadec-11-enoyl, n-C18:1) → CO2 + phosphatidylethanolamine (dioctadec-11-enoyl, n-C18:1)  (cytoplasm)
   Genes: Ochrobactrum_anthropi_FRAF13__.RAST.CDS.860

83. Lysophospholipase L1 (2-acylglycerophosphotidate, n-C18:1), EC 3.1.1.5
   1-octadec-11-enoyl-sn-glycerol 3-phosphate + H2O → Glycerol 3-phosphate + H+ + octadecenoate (n-C18:1)  (cytoplasm)
   Genes: Ochrobactrum_anthropi_FRAF13__.RAST.CDS.1818 or Ochrobactrum_anthropi_FRAF13__.RAST.CDS.3679

84. anteisopentadecanoyl-glycerol-3-phosphate O-acyltransferase, EC 2.3.1.15
   fa4coa,Anteiso-C15:0 CoA Anteisopentadecanoyl-CoA + Glycerol 3-phosphate + H+ → 1-anteisopentadecanoyl-sn-glycerol 3-phosphate (12-methyl-tetradecanoyl, anteiso-C15) + CoA  (cytoplasm)
   Genes: Ochrobactrum_anthropi_FRAF13__.RAST.CDS.3440 and Ochrobactrum_anthropi_FRAF13__.RAST.CDS.1533

85. anteisopentadecanoyl-1-acylglycerol-3-phosphate O-acyltransferase, EC 2.3.1.51
   1-anteisopentadecanoyl-sn-glycerol 3-phosphate (12-methyl-tetradecanoyl, anteiso-C15) + fa4coa,Anteiso-C15:0 CoA Anteisopentadecanoyl-CoA → CoA + H+ + 1,2-dianteisopentadecanoyl-sn-glycerol 3-phosphate (12-methyl-tetradecanoyl, anteiso-C15)  (cytoplasm)
   Genes: Ochrobactrum_anthropi_FRAF13__.RAST.CDS.63 or Ochrobactrum_anthropi_FRAF13__.RAST.CDS.2699 or Ochrobactrum_anthropi_FRAF13__.RAST.CDS.288

86. anteisopentadecanoyl-phosphatidate cytidylyltransferase, EC 2.7.7.41
   CTP + H+ + 1,2-dianteisopentadecanoyl-sn-glycerol 3-phosphate (12-methyl-tetradecanoyl, anteiso-C15) → CDP-1,2-dianteisopentadecanoylglycerol (12-methyl-tetradecanoyl, anteiso-C15) + Diphosphate  (cytoplasm)
   Genes: Ochrobactrum_anthropi_FRAF13__.RAST.CDS.2698 or Ochrobactrum_anthropi_FRAF13__.RAST.CDS.2131

87. anteisopentadecanoyl-CDPdiacylglycerolsn-glycerol-3-phosphate 3-phosphatidyltransferase, EC 2.7.8.5
   CDP-1,2-dianteisopentadecanoylglycerol (12-methyl-tetradecanoyl, anteiso-C15) + Glycerol 3-phosphate → CMP + H+ + Phosphatidylglycerophosphate (12-methyl-tetradecanoyl, anteiso-C15)  (cytoplasm)
   Genes: Ochrobactrum_anthropi_FRAF13__.RAST.CDS.2703 or Ochrobactrum_anthropi_FRAF13__.RAST.CDS.3359

88. anteisopentadecanoyl-Phosphatidylglycerophosphate phosphohydrolase, EC 3.1.3.27
   H2O + Phosphatidylglycerophosphate (12-methyl-tetradecanoyl, anteiso-C15) → Phosphatidylglycerol (12-methyl-tetradecanoyl, anteiso-C15) + phosphate  (cytoplasm)
   Genes: Ochrobactrum_anthropi_FRAF13__.RAST.CDS.3394

89. anteisopentadecanoyl-CDPdiacylglycerol-serine O-phosphatidyltransferase, EC 2.7.8.8
   CDP-1,2-dianteisopentadecanoylglycerol (12-methyl-tetradecanoyl, anteiso-C15) + L-serine → CMP + H+ + Phosphatidylserine (12-methyl-tetradecanoyl, anteiso-C15)  (cytoplasm)
   Genes: Ochrobactrum_anthropi_FRAF13__.RAST.CDS.861

90. anteisopentadecanoyl-phosphatidylserine decarboxylase, EC 4.1.1.65
   H+ + Phosphatidylserine (12-methyl-tetradecanoyl, anteiso-C15) → CO2 + Phosphatidylethanolamine (12-methyl-tetradecanoyl, anteiso-C15)  (cytoplasm)
   Genes: Ochrobactrum_anthropi_FRAF13__.RAST.CDS.860

91. anteisoheptadecanoyl-glycerol-3-phosphate O-acyltransferase, EC 2.3.1.15
   fa12coa,Anteiso-C17:0 CoA Anteisoheptadecanoyl-CoA + Glycerol 3-phosphate → 1-anteisoheptadecanoyl-sn-glycerol 3-phosphate (14-methyl-hexadecanoyl, anteiso-C17) + CoA  (cytoplasm)
   Genes: Ochrobactrum_anthropi_FRAF13__.RAST.CDS.3440 and Ochrobactrum_anthropi_FRAF13__.RAST.CDS.1533

92. anteisoheptadecanoyl-1-acylglycerol-3-phosphate O-acyltransferase, EC 2.3.1.51
   1-anteisoheptadecanoyl-sn-glycerol 3-phosphate (14-methyl-hexadecanoyl, anteiso-C17) + fa12coa,Anteiso-C17:0 CoA Anteisoheptadecanoyl-CoA → CoA + 1,2-dianteisoheptadecanoyl-sn-glycerol 3-phosphate (14-methyl-hexadecanoyl, anteiso-C17)  (cytoplasm)
   Genes: Ochrobactrum_anthropi_FRAF13__.RAST.CDS.288 or Ochrobactrum_anthropi_FRAF13__.RAST.CDS.63 or Ochrobactrum_anthropi_FRAF13__.RAST.CDS.2699

93. anteisoheptadecanoyl-phosphatidate cytidylyltransferase, EC 2.7.7.41
   CTP + H+ + 1,2-dianteisoheptadecanoyl-sn-glycerol 3-phosphate (14-methyl-hexadecanoyl, anteiso-C17) → CDP-1,2-dianteisoheptadecanoylglycerol (14-methyl-hexadecanoyl, anteiso-C17) + Diphosphate  (cytoplasm)
   Genes: Ochrobactrum_anthropi_FRAF13__.RAST.CDS.2698 or Ochrobactrum_anthropi_FRAF13__.RAST.CDS.2131

94. anteisoheptadecanoyl-CDPdiacylglycerolsn-glycerol-3-phosphate 3-phosphatidyltransferase, EC 2.7.8.5
   CDP-1,2-dianteisoheptadecanoylglycerol (14-methyl-hexadecanoyl, anteiso-C17) + Glycerol 3-phosphate → CMP + H+ + Phosphatidylglycerophosphate (14-methyl-hexadecanoyl, anteiso-C17)  (cytoplasm)
   Genes: Ochrobactrum_anthropi_FRAF13__.RAST.CDS.2703 or Ochrobactrum_anthropi_FRAF13__.RAST.CDS.3359

Subsystem: Glycerophospholipid metabolism